L-proline degradation into L-glutamate in Sinorhizobium glycinis

Class: Amino-acid degradation. Proteins placed by automatic annotation (unreviewed entries).

Sub-pathway: L-glutamate from L-proline
Step 2 of 2: L-glutamate gamma-semialdehyde dehydrogenase (EC 1.2.1.88); proline dehydrogenase (EC 1.5.5.2). Genes: putA (AU381_04835, A0A178Y390)
  L-glutamate 5-semialdehyde + NAD(+) + H2O = L-glutamate + NADH + 2 H(+) [RHEA:30235]
  L-proline + a quinone = (S)-1-pyrroline-5-carboxylate + a quinol + H(+) [RHEA:23784]
